MapMan bin: RNA processing > messenger ribonucleoparticle (mRNP) export > TREX/THO mRNP trafficking complex > mRNA export adaptor activities > mRNA-binding adaptor (ALY/Tho4)
Species: Cenchrus purpureus
Database: MapMan bin assignment (PLAZA 5.0)
Identifier: 16.10.1.2.1
Parent bin: RNA processing > messenger ribonucleoparticle (mRNP) export > TREX/THO mRNP trafficking complex > mRNA export adaptor activities

Genes assigned to this bin (10):
GWHGAORA002160, GWHGAORA009118, GWHGAORA016621, GWHGAORA017127, GWHGAORA027123, GWHGAORA036412, GWHGAORA047149, GWHGAORA053371, GWHGAORA055508, GWHGAORA056615
